Cell wall biosynthesis in Clostridium nexile DSM 1787
Subsystem of AGORA2 Clostridium nexile DSM 1787, a genome-scale metabolic model of Clostridium nexile DSM 1787, version 2.01. It holds 35 reactions and 18 genes.

- Acetyl-CoA + D-Glucosamine 1-phosphate → N-Acetyl-D-glucosamine 1-phosphate + Coenzyme A + proton in the cytosol. glucosamine-1-phosphate N-acetyltransferase (EC 2.3.1.157), encoded by 500632.7.2837_4_5.peg.
- ATP + Ammonium + Undecaprenyl-diphospho-N-acetylmuramoyl-(N-acetylglucosamine)-L-alanyl-D-glutamyl-L-lysyl-D-alanyl-D-alanine → ADP + proton + hydrogenphosphate + Undecaprenyl-diphospho-N-acetylmuramoyl-(N-acetylglucosamine)-L-alanyl-D-glutaminyl-L-lysyl-D-alanyl-D-alanine in the cytosol. glutamine synthetase (uaaAgld) (EC 6.3.1.2), encoded by 500632.7.peg.3248.
- Glycerol 3-phosphate + fa6coa,Iso-C16:0 CoA Isohexadecanoyl-CoA ⇌ 1-hexadecanoyl-sn-glycerol 3-phosphate + Coenzyme A in the cytosol. Hexadecanoyl(palmitoyl)-glycerol-3-phosphate O-acyltransferase, encoded by (500632.7.peg.1241 and 500632.7.peg.1578) or (500632.7.peg.1578 and 500632.7.peg.3125).
- 1,2-Diisoheptadecanoyl-sn-glycerol + UDPglucose ⇌ proton + Monoglucosyl-1,2 diisoheptadecanoylglycerol + UDP in the cytosol. isoheptadecanoyl-UDP-glucosyltransferase (monoglucosyl), encoded by 500632.7.peg.3126.
- Monoglucosyl-1,2 diisoheptadecanoylglycerol + UDPglucose ⇌ Diglucosyl-1,2 diisoheptadecanoylglycerol + proton + UDP in the cytosol. isoheptadecanoyl-UDP-glucosyltransferase (diglucosyl), encoded by 500632.7.peg.3126.
- 1,2-Diisopentadecanoyl-sn-glycerol + UDPglucose ⇌ proton + Monoglucosyl-1,2 diisopentadecanoylglycerol + UDP in the cytosol. isopentadecanoyl-UDP-glucosyltransferase (monoglucosyl), encoded by 500632.7.peg.3126.
- Monoglucosyl-1,2 diisopentadecanoylglycerol + UDPglucose ⇌ Diglucosyl-1,2 diisopentadecanoylglycerol + proton + UDP in the cytosol. isopentadecanoyl-UDP-glucosyltransferase (diglucosyl), encoded by 500632.7.peg.3126.
- 1,2-Diisotetradecanoyl-sn-glycerol + UDPglucose ⇌ proton + Monoglucosyl-1,2 diisotetradecanoylglycerol + UDP in the cytosol. isotetradecanoyl-UDP-glucosyltransferase (monoglucosyl), encoded by 500632.7.peg.3126.
- Monoglucosyl-1,2 diisotetradecanoylglycerol + UDPglucose ⇌ Diglucosyl-1,2 diisotetradecanoylglycerol + proton + UDP in the cytosol. isotetradecanoyl-UDP-glucosyltransferase (diglucosyl), encoded by 500632.7.peg.3126.
- 1,2-Diisohexadecanoyl-sn-glycerol + UDPglucose ⇌ proton + Monoglucosyl-1,2 diisohexadecanoylglycerol + UDP in the cytosol. isohexadecanoyl-UDP-glucosyltransferase (monoglucosyl), encoded by 500632.7.peg.3126.
- Monoglucosyl-1,2 diisohexadecanoylglycerol + UDPglucose ⇌ Diglucosyl-1,2 diisohexadecanoylglycerol + proton + UDP in the cytosol. isohexadecanoyl-UDP-glucosyltransferase (diglucosyl), encoded by 500632.7.peg.3126.
- 1,2-Diacyl-sn-glycerol (ditetradecanoyl, n-C14:0) + UDPglucose ⇌ proton + Monoglucosyl-1,2 dimyristoylglycerol + UDP in the cytosol. Myristoyl-UDP-glucosyltransferase monoglucosyl, encoded by 500632.7.peg.3126.
- Monoglucosyl-1,2 dimyristoylglycerol + UDPglucose ⇌ Diglucosyl-1,2 dimyristoylglycerol + proton + UDP in the cytosol. Myristoyl-UDP-glucosyltransferase diglucosyl, encoded by 500632.7.peg.3126.
- D-Glucosamine 1-phosphate ⇌ D-Glucosamine 6-phosphate in the cytosol. phosphoglucosamine mutase (EC 5.4.2.10), encoded by 500632.7.1688_3.peg or 500632.7.3641_3.peg.
- 1,2-Diacyl-sn-glycerol (dihexadecanoyl, n-C16:0) + UDPglucose ⇌ proton + Monoglucosyl-1,2 dipalmitoylglycerol + UDP in the cytosol. Palmitoyl-UDP-glucosyltransferase monoglucosyl, encoded by 500632.7.peg.3126.
- Monoglucosyl-1,2 dipalmitoylglycerol + UDPglucose ⇌ Diglucosyl-1,2 dipalmitoylglycerol + proton + UDP in the cytosol. Palmitoyl-UDP-glucosyltransferase diglucosyl, encoded by 500632.7.peg.3126.
- Glycerol 3-phosphate + Stearoyl-CoA (n-C18:0CoA) → 1-octadecanoyl-sn-glycerol 3-phosphate + Coenzyme A in the cytosol. Stearoyl-glycerol-3-phosphate O-acyltransferase, encoded by (500632.7.peg.1241 and 500632.7.peg.1578) or (500632.7.peg.1578 and 500632.7.peg.3125).
- 1,2-Diacyl-sn-glycerol (dioctadecanoyl, n-C18:0) + UDPglucose → proton + Monoglucosyl-1,2 distearoylglycerol + UDP in the cytosol. Stearoyl-UDP-glucosyltransferase monoglucosyl, encoded by 500632.7.peg.3126.
- Monoglucosyl-1,2 distearoylglycerol + UDPglucose → Diglucosyl-1,2 distearoylglycerol + proton + UDP in the cytosol. Stearoyl-UDP-glucosyltransferase diglucosyl, encoded by 500632.7.peg.3126.
- Glycerol 3-phosphate + Tetradecanoyl-CoA (n-C14:0CoA) ⇌ 1-tetradecanoyl-sn-glycerol 3-phosphate + Coenzyme A in the cytosol. Tetradecanoyl-CoA(myristoyl)-glycerol-3-phosphate O-acyltransferase, encoded by (500632.7.peg.1241 and 500632.7.peg.1578) or (500632.7.peg.1578 and 500632.7.peg.3125).
- Water + 30 UDP-N-acetyl-D-galactosamine(2-) + 30 UDPglucose ⇌ minor teichoic acid (acetylgalactosamine glucose phosphate, n=30) + 30 UDP + 30 UMP in the cytosol. Minor teichoic acid synthesis (n=30), no gene assigned.
- proton + Nicotinamide adenine dinucleotide phosphate - reduced + UDP-N-acetyl-3-O-(1-carboxyvinyl)-D-glucosamine → Nicotinamide adenine dinucleotide phosphate + UDP-N-acetylmuramate in the cytosol. UDP-N-acetylenolpyruvoylglucosamine reductase (EC 1.1.1.158), no gene assigned.
- L-alanine + ATP + UDP-N-acetylmuramate → ADP + proton + hydrogenphosphate + UDP-N-acetylmuramoyl-L-alanine in the cytosol. UDP-N-acetylmuramoyl-L-alanine synthetase (EC 6.3.2.8), encoded by 500632.7.peg.3111.
- ATP + D-Glutamate + UDP-N-acetylmuramoyl-L-alanine → ADP + proton + hydrogenphosphate + UDP-N-acetylmuramoyl-L-alanyl-D-glutamate in the cytosol. UDP-N-acetylmuramoyl-L-alanyl-D-glutamate synthetase (EC 6.3.2.9), encoded by 500632.7.peg.39.
- meso-2,6-Diaminoheptanedioate + ATP + UDP-N-acetylmuramoyl-L-alanyl-D-glutamate → ADP + proton + hydrogenphosphate + UDP-N-acetylmuramoyl-L-alanyl-D-gamma-glutamyl-meso-2,6-diaminopimelate in the cytosol. UDP-N-acetylmuramoyl-L-alanyl-D-glutamyl-meso-2,6-diaminopimelate synthetase (EC 6.3.2.13), encoded by 500632.7.peg.3405.
- D-Alanyl-D-alanine + ATP + UDP-N-acetylmuramoyl-L-alanyl-D-gamma-glutamyl-meso-2,6-diaminopimelate → ADP + proton + hydrogenphosphate + UDP-N-acetylmuramoyl-L-alanyl-D-glutamyl-meso-2,6-diaminopimeloyl-D-alanyl-D-alanine in the cytosol. UDP-N-acetylmuramoyl-L-alanyl-D-glutamyl-meso-2,6-diaminopimeloyl-D-alanyl-D-alanine synthetase (EC 6.3.2.15), encoded by 500632.7.peg.2283.
- Undecaprenyl phosphate + UDP-N-acetylmuramoyl-L-alanyl-D-glutamyl-meso-2,6-diaminopimeloyl-D-alanyl-D-alanine → Undecaprenyl-diphospho-N-acetylmuramoyl-L-alanyl-D-glutamyl-meso-2,6-diaminopimeloyl-D-alanyl-D-alanine + UMP in the cytosol. phospho-N-acetylmuramoyl-pentapeptide-transferase (meso-2,6-diaminopimelate) (EC 2.7.8.13), encoded by 500632.7.peg.1493 or 500632.7.peg.40.
- UDP-N-acetyl-alpha-D-glucosamine(2-) + Undecaprenyl-diphospho-N-acetylmuramoyl-L-alanyl-D-glutamyl-meso-2,6-diaminopimeloyl-D-alanyl-D-alanine → proton + Undecaprenyl-diphospho-N-acetylmuramoyl-(N-acetylglucosamine)-L-ala-D-glu-meso-2,6-diaminopimeloyl-D-ala-D-ala + UDP in the cytosol. UDP-N-acetylglucosamine-N-acetylmuramyl-(pentapeptide)pyrophosphoryl-undecaprenol N-acetylglucosamine transferase (EC 2.4.1.227), encoded by 500632.7.peg.1825.
- ATP + Ammonium + Undecaprenyl-diphospho-N-acetylmuramoyl-(N-acetylglucosamine)-L-ala-D-glu-meso-2,6-diaminopimeloyl-D-ala-D-ala → ADP + proton + hydrogenphosphate + Undecaprenyl-diphospho-N-acetylmuramoyl-(N-acetylglucosamine)-L-alanyl-D-glutaminyl-meso-2,6-diaminopimeloyl-D-alanyl-D-alanine in the cytosol. glutamine synthetase (uaagmda) (EC 6.3.1.2), encoded by 500632.7.peg.3248.
- Peptidoglycan polymer (n-1 subunits) + proton + Undecaprenyl-diphospho-N-acetylmuramoyl-(N-acetylglucosamine)-L-ala-D-glu-meso-2,6-diaminopimeloyl-D-ala-D-ala → Peptidoglycan polymer (n subunits) + Carbon dioxide + Undecaprenyl diphosphate in the cytosol. Peptidoglycan subunit synthesis, encoded by 500632.7.peg.2415 or 500632.7.peg.3370.
- Water + Undecaprenyl diphosphate → proton + hydrogenphosphate + Undecaprenyl phosphate in the cytosol. undecaprenyl-diphosphatase (EC 3.6.1.27), encoded by 500632.7.peg.3608.
- UDP-N-acetylmuramoyl-L-alanyl-gamma-D-glutamyl-L-lysyl-D-alanyl-D-alanine + Undecaprenyl phosphate → Undecaprenyl-diphospho-N-acetylmuramoyl-L-alanyl-gamma-D-glutamyl-L-lysyl-D-alanyl-D-alanine + UMP in the cytosol. phospho-N-acetylmuramoyl-pentapeptide-transferase (gamma-glutamate) (EC 2.7.8.13), encoded by 500632.7.peg.1493 or 500632.7.peg.40.
- Undecaprenyl-diphospho-N-acetylmuramoyl-L-alanyl-gamma-D-glutamyl-L-lysyl-D-alanyl-D-alanine + UDP-N-acetyl-alpha-D-glucosamine(2-) → proton + Undecaprenyl-diphospho-N-acetylmuramoyl-(N-acetylglucosamine)-L-alanyl-gamma-D-glutamyl-L-lysyl-D-alanyl-D-alanine + UDP in the cytosol. UDP-N-acetylglucosamine-N-acetylmuramyl-(pentapeptide)pyrophosphoryl-undecaprenol N-acetylglucosamine transferase (EC 2.4.1.227), encoded by 500632.7.peg.1825.
- ATP + Ammonium + Undecaprenyl-diphospho-N-acetylmuramoyl-(N-acetylglucosamine)-L-alanyl-gamma-D-glutamyl-L-lysyl-D-alanyl-D-alanine → ADP + proton + hydrogenphosphate + Undecaprenyl-diphospho-N-acetylmuramoyl-(N-acetylglucosamine)-L-alanyl-D-isoglutaminyl-L-lysyl-D-alanyl-D-alanine in the cytosol. glutamine synthetase (uaaGgla) (EC 6.3.1.2), encoded by 500632.7.peg.3248.
- Farnesyl diphosphate + 8 Isopentenyl diphosphate → 8 Diphosphate + Undecaprenyl diphosphate in the cytosol. Undecaprenyl diphosphate synthase (EC 2.5.1.31), no gene assigned.